Reproductive meristem phase change

Organism: Oryza longistaminata
Source: Plant Reactome R-OLO-9608575; GO: vegetative to reproductive phase transition of meristem (GO:0010228)

Inferred computationally, by protein orthology, from the curated rice pathway; names of forms and residue numbers follow that pathway's proteins.

Part of: Reproductive structure development

Steps (the source gives no order; links and order are inferred where one step's product is used by another):

1. Localization of IDS1
KN538803.1_FG030 [cytosol] -> KN538803.1_FG030 [nucleoplasm]
Leads to: step 2

2. IDS1:ASP1 complex formation
KN538681.1_FG229 + KN538803.1_FG030 -> IDS1:ASP1 complex
Compartment: nucleoplasm
Where:
  IDS1:ASP1 complex = complex of KN538681.1_FG229, KN538803.1_FG030

3. Localization of SNB
KN540616.1_FG002 [cytosol] -> KN540616.1_FG002 [nucleoplasm]
Leads to: step 4

4. SNB:ASP1 complex formation
KN538681.1_FG229 + KN540616.1_FG002 -> SNB:ASP1 complex
Compartment: nucleoplasm
Where:
  SNB:ASP1 complex = complex of KN540616.1_FG002, KN538681.1_FG229

5. Localization of GAMYB
KN538701.1_FG015 [cytosol] -> KN538701.1_FG015 [nucleoplasm]

6. Localization of GRF10
KN539772.1_FG007 [cytosol] -> KN539772.1_FG007 [nucleoplasm]

7. Localization of GRF6
KN539008.1_FG007 [cytosol] -> KN539008.1_FG007 [nucleoplasm]

8. Localization of SPL14
KN540994.1_FG001 [cytosol] -> KN540994.1_FG001 [nucleoplasm]

9. Conversion of inactive cytokinin to active cytokinin
H2O + 9-ribosyl-trans-zeatin 5'-phosphate [cytosol] -> trans-zeatin [cytosol] + D-ribose 5-phosphate [cytosol]
Enzyme or catalyst: KN538783.1_FG027 [cytosol], hydrolase activity, hydrolyzing N-glycosyl compounds (EC 3.2.2)
Where:
  D-ribose 5-phosphate = D-ribofuranose 5-phosphate(2-)

10. Localization of AFB2
AMDW01040398.1_FG001 [cytosol] -> AMDW01040398.1_FG001 [nucleoplasm]

11. Localization of TIR1
KN538921.1_FG001 [cytosol] -> KN538921.1_FG001 [nucleoplasm]

Genes (10): AMDW01040398.1_FG001, KN538681.1_FG229, KN538701.1_FG015, KN538783.1_FG027, KN538803.1_FG030, KN538921.1_FG001, KN539008.1_FG007, KN539772.1_FG007, KN540616.1_FG002, KN540994.1_FG001